Transport in Pantoea rwandensis ND04
Subsystem of EMBL GEMs Pantoea rwandensis ND04, a genome-scale metabolic model of Pantoea rwandensis ND04. It holds 104 reactions and 165 genes.
The model file names no subsystems; reactions are grouped by the subsystem or pathway that their identifiers have in BiGG, VMH, KEGG or MetaCyc, so a group may be only a fragment of its pathway.

reaction | equation | compartment | EC | gene rule | PMID
2 Phosphoglycolate transport inout via proton symport | H+ [extracellular space] + 2-Phosphoglycolate [extracellular space] <=> 2-Phosphoglycolate [cytosol] + H+ [cytosol] | several | - | - | -
4-hydroxy-L-threonine transport | 4-Hydroxy-L-threonine [extracellular space] <=> 4-Hydroxy-L-threonine [periplasm] | several | - | WP_038645790.1 or WP_038646775.1 or WP_038647791.1 or WP_038648652.1 or WP_038648755.1 | -
N-Acetyl-D-glucosamine transport via PEP:Pyr PTS | Phosphoenolpyruvate [cytosol] + N-Acetyl-D-glucosamine [extracellular space] => N-Acetyl-D-glucosamine 6-phosphate [cytosol] + Pyruvate [cytosol] | several | - | WP_007889063.1 and WP_034825872.1 and WP_034825874.1 and WP_038647582.1 | -
Adenosine transport in via proton symport | Adenosine [extracellular space] + H+ [extracellular space] => Adenosine [cytosol] + H+ [cytosol] | several | - | WP_038645602.1 or WP_038647007.1 | -
L-alanine transport via ABC system | ATP [cytosol] + H2O [cytosol] + L-Alanine [extracellular space] => ADP [cytosol] + L-Alanine [cytosol] + H+ [cytosol] + Phosphate [cytosol] | several | - | WP_034827036.1 and WP_038643683.1 and WP_038643684.1 and WP_038643685.1 and WP_038643687.1 | -
L-arabinose transport via ABC system | ATP [cytosol] + H2O [cytosol] + L-Arabinose [extracellular space] => ADP [cytosol] + L-Arabinose [cytosol] + H+ [cytosol] + Phosphate [cytosol] | several | 3.6.3.17 | WP_038647210.1 and WP_038647212.1 and WP_038647214.1 | -
L-arabinose transport via proton symport | L-Arabinose [extracellular space] + H+ [extracellular space] <=> L-Arabinose [cytosol] + H+ [cytosol] | several | - | WP_038643581.1 or WP_038649042.1 | -
L-aspartate transport via ABC system | ATP [cytosol] + H2O [cytosol] + L-Aspartate [extracellular space] => ADP [cytosol] + L-Aspartate [cytosol] + H+ [cytosol] + Phosphate [cytosol] | several | 3.6.3.21 | WP_034829069.1 and WP_038648291.1 and WP_038648295.1 and WP_038648298.1 | -
L aspartate reversible transport via proton symport | L-Aspartate [extracellular space] + H+ [extracellular space] <=> L-Aspartate [cytosol] + H+ [cytosol] | several | - | WP_038643600.1 | -
Butanesulfonate transport via ABC system | ATP [cytosol] + H2O [cytosol] + Butanesulfonate [extracellular space] => ADP [cytosol] + H+ [cytosol] + Phosphate [cytosol] + Butanesulfonate [cytosol] | several | - | WP_038645297.1 and WP_052059486.1 and WP_052059489.1 | -
Cadminum transport out via antiport | Cadmium [cytosol] + H+ [extracellular space] + Potassium [extracellular space] => H+ [cytosol] + Potassium [cytosol] + Cadmium [extracellular space] | several | - | - | -
Cellobiose transport via PEP:Pyr PTS | Phosphoenolpyruvate [cytosol] + Cellobiose [extracellular space] => Pyruvate [periplasm] + 6pgg c [cytosol] | several | - | WP_038644784.1 or WP_038646412.1 | -
Choline transport via ABC system | ATP [cytosol] + H2O [cytosol] + Choline [extracellular space] => ADP [cytosol] + Choline [cytosol] + H+ [cytosol] + Phosphate [cytosol] | several | - | WP_038648018.1 and WP_038648020.1 and WP_038648023.1 and WP_038648025.1 | -
L-carnitine transport via ABC system | ATP [cytosol] + H2O [cytosol] + L-Carnitine [extracellular space] => ADP [cytosol] + L-Carnitine [cytosol] + H+ [cytosol] + Phosphate [cytosol] | several | - | - | -
Cytosine transport in via proton symport | Cytosine [extracellular space] + H+ [extracellular space] => Cytosine [cytosol] + H+ [cytosol] | several | - | WP_038647007.1 | -
Copper transport via ABC system | ATP [cytosol] + H2O [cytosol] + Cu2+ [extracellular space] => ADP [cytosol] + Cu2+ [cytosol] + H+ [cytosol] + Phosphate [cytosol] | several | 3.6.3.4 | - | -
Cytidine transport in via proton symport | Cytidine [extracellular space] + H+ [extracellular space] => Cytidine [cytosol] + H+ [cytosol] | several | - | WP_038645602.1 | -
D-alanine transport via proton symport | D-Alanine [extracellular space] + H+ [extracellular space] <=> D-Alanine [cytosol] + H+ [cytosol] | several | - | WP_038647711.1 | -
Dodecanoate transport via proton symport | Dodecanoate (n-C12:0) [periplasm] + H+ [periplasm] => Dodecanoate (n-C12:0) [cytosol] + H+ [cytosol] | several | - | WP_038645641.1 | -
D-serine transport via proton symport | H+ [extracellular space] + D-Serine [extracellular space] <=> H+ [cytosol] + D-Serine [cytosol] | several | - | WP_038647711.1 | -
1-deoxy-d-xyluose transport | 1-deoxy-D-xylulose [extracellular space] <=> 1-deoxy-D-xylulose [periplasm] | several | - | WP_038645790.1 or WP_038646775.1 or WP_038647791.1 or WP_038648652.1 or WP_038648755.1 | -
Ethanolamine transport inout via proton symport | Ethanolamine [extracellular space] + H+ [extracellular space] => Ethanolamine [cytosol] + H+ [cytosol] | several | - | WP_038648649.1 | -
Ethanesulfonate transport via ABC system | ATP [cytosol] + H2O [cytosol] + Ethanesulfonate [extracellular space] => ADP [cytosol] + H+ [cytosol] + Phosphate [cytosol] + Ethanesulfonate [cytosol] | several | - | WP_038645297.1 and WP_052059486.1 and WP_052059489.1 | -
Ferric iron uptake, plasma membrane | Fe3+ [extracellular space] => Fe3+ [cytosol] | several | - | WP_034824332.1 and WP_038646397.1 and WP_038646398.1 | -
D-fructose transport via PEP:Pyr PTS | Phosphoenolpyruvate [cytosol] + D-Fructose [extracellular space] => D-Fructose 1-phosphate [cytosol] + Pyruvate [cytosol] | several | - | WP_034826629.1 or WP_034828408.1 or (WP_034828408.1 and WP_038645088.1) or (WP_007889063.1 and WP_034825874.1 and WP_038645829.1 and WP_038645833.1) | -
D-galactose transport via ABC system | ATP [cytosol] + H2O [cytosol] + D-Galactose [extracellular space] => ADP [cytosol] + D-Galactose [cytosol] + H+ [cytosol] + Phosphate [cytosol] | several | 3.6.3.17 | WP_034824907.1 and WP_038645864.1 and WP_038645867.1 | -
D-galactonate transport via proton symport, reversible | D-Galactonate [extracellular space] + H+ [extracellular space] <=> D-Galactonate [cytosol] + H+ [cytosol] | several | - | WP_038643942.1 | -
D galactose transport in via proton symport | D-Galactose [extracellular space] + H+ [extracellular space] => D-Galactose [cytosol] + H+ [cytosol] | several | - | WP_038643581.1 or WP_038644920.1 | -
D-galacturonate transport via proton symport, reversible | D-Galacturonate [extracellular space] + H+ [extracellular space] <=> D-Galacturonate [cytosol] + H+ [cytosol] | several | - | WP_038645896.1 or WP_038649020.1 or WP_038649846.1 | -
D-glucosamine transport via PEP:Pyr PTS | Phosphoenolpyruvate [cytosol] + D-Glucosamine [extracellular space] => D-Glucosamine 6-phosphate [cytosol] + Pyruvate [cytosol] | several | - | WP_007889063.1 and WP_034825874.1 and WP_034828717.1 and WP_038646579.1 and WP_038646581.1 | -
D-gluconate transport via proton symport, reversible | D-Gluconate [extracellular space] + H+ [extracellular space] <=> D-Gluconate [cytosol] + H+ [cytosol] | several | - | WP_038644551.1 or WP_038646051.1 or WP_038648365.1 | -
D-glucose transport via PEP:Pyr PTS | Phosphoenolpyruvate [cytosol] + D-Glucose [extracellular space] => D-Glucose 6-phosphate [cytosol] + Pyruvate [cytosol] | several | - | (WP_007889063.1 and WP_034825872.1 and WP_034825874.1 and WP_038647201.1) or (WP_007889063.1 and WP_034825872.1 and WP_034825874.1 and WP_038647582.1) or (WP_007889063.1 and WP_034825874.1 and WP_034828717.1 and WP_038646579.1 and WP_038646581.1) | -
D-glucuronate transport via proton symport, reversible | D-Glucuronate [extracellular space] + H+ [extracellular space] <=> D-Glucuronate [cytosol] + H+ [cytosol] | several | - | WP_038645896.1 or WP_038646709.1 or WP_038649020.1 or WP_038649846.1 | -
L-glutamine transport via ABC system | ATP [cytosol] + H2O [cytosol] + L-Glutamine [extracellular space] => ADP [cytosol] + L-Glutamine [cytosol] + H+ [cytosol] + Phosphate [cytosol] | several | 3.6.3.21 | (WP_038647947.1 and WP_038647949.1 and WP_038647952.1) or (WP_038648340.1 and WP_038650203.1 and WP_052059431.1) or (WP_038643515.1 and WP_038643525.1 and WP_038643526.1 and WP_038648825.1) | -
L-glutamate transport via ABC system | ATP [cytosol] + H2O [cytosol] + L-Glutamate [extracellular space] => ADP [cytosol] + L-Glutamate [cytosol] + H+ [cytosol] + Phosphate [cytosol] | several | 3.6.3.21 | (WP_038643525.1 and WP_038643526.1) or (WP_034829069.1 and WP_038648291.1 and WP_038648295.1 and WP_038648298.1) | -
L glutamate transport via proton symport  reversible | L-Glutamate [extracellular space] + H+ [extracellular space] <=> L-Glutamate [cytosol] + H+ [cytosol] | several | - | WP_038643600.1 | -
Na+/glutamate symport | L-Glutamate [extracellular space] + Sodium [extracellular space] => L-Glutamate [cytosol] + Sodium [cytosol] | several | - | WP_038647354.1 | -
Glycine transport via ABC system | ATP [cytosol] + H2O [cytosol] + Glycine [periplasm] => ADP [cytosol] + Glycine [cytosol] + H+ [cytosol] + Phosphate [cytosol] | several | - | WP_034830184.1 and WP_034830190.1 and WP_038644352.1 and WP_038644353.1 | -
Glycine betaine transport via ABC system | ATP [cytosol] + H2O [cytosol] + Glycine betaine [extracellular space] => ADP [cytosol] + Glycine betaine [cytosol] + H+ [cytosol] + Phosphate [cytosol] | several | - | WP_038648018.1 and WP_038648020.1 and WP_038648023.1 and WP_038648025.1 | -
Glycine betaine transport via proton symport, reversible | Glycine betaine [extracellular space] + H+ [extracellular space] <=> Glycine betaine [cytosol] + H+ [cytosol] | several | - | - | -
Sn-Glycerol 3-phosphate transport via ABC system | ATP [cytosol] + H2O [cytosol] + Glycerol 3-phosphate [extracellular space] => ADP [cytosol] + Glycerol 3-phosphate [cytosol] + H+ [cytosol] + Phosphate [cytosol] | several | 3.6.3.20 | (WP_038647026.1 and WP_038647028.1 and WP_038647030.1) or (WP_038643676.1 and WP_038643678.1 and WP_038643680.1 and WP_038643682.1) | -
Glycerol-3-phosphate : phosphate antiporter | Phosphate [cytosol] + Glycerol 3-phosphate [extracellular space] => Glycerol 3-phosphate [cytosol] + Phosphate [extracellular space] | several | - | WP_038643785.1 | -
Hexadecanoate transport via proton symport | H+ [extracellular space] + Hexadecanoate (n-C16:0) [extracellular space] => H+ [cytosol] + Hexadecanoate (n-C16:0) [cytosol] | several | - | WP_034825171.1 | -
Hexadecanoate transport via proton symport | H+ [periplasm] + Hexadecanoate (n-C16:0) [periplasm] => H+ [cytosol] + Hexadecanoate (n-C16:0) [cytosol] | several | - | WP_034825171.1 or WP_038645944.1 | -
Hexanesulfonate transport via ABC system | ATP [cytosol] + H2O [cytosol] + Hexanesulfonate [extracellular space] => ADP [cytosol] + H+ [cytosol] + Phosphate [cytosol] + Hexanesulfonate [cytosol] | several | - | WP_038645297.1 and WP_052059486.1 and WP_052059489.1 | -
Mercury transport | Hg2+ [extracellular space] <=> Hg2+ [cytosol] | several | - | - | -
L-histidine transport via ABC system | ATP [cytosol] + H2O [cytosol] + L-Histidine [extracellular space] => ADP [cytosol] + H+ [cytosol] + L-Histidine [cytosol] + Phosphate [cytosol] | several | 3.6.3.21 | WP_034825106.1 and WP_034825110.1 and WP_038645701.1 and WP_038645703.1 | -
L histidine reversible transport via proton symport | H+ [extracellular space] + L-Histidine [extracellular space] <=> H+ [cytosol] + L-Histidine [cytosol] | several | - | WP_038649040.1 | -
Ydroxyphenylacetate transport in via proton symporter | H+ [extracellular space] + 4-Hydroxyphenylacetate [extracellular space] <=> H+ [cytosol] + 4-Hydroxyphenylacetate [cytosol] | several | - | WP_038644802.1 | -
Hydroquinone transport inout via proton symport | H+ [extracellular space] + Hydroquinone [extracellular space] <=> H+ [cytosol] + Hydroquinone [cytosol] | several | - | - | -
L-isoleucine transport via ABC system | ATP [cytosol] + H2O [cytosol] + L-Isoleucine [extracellular space] => ADP [cytosol] + H+ [cytosol] + L-Isoleucine [cytosol] + Phosphate [cytosol] | several | - | WP_034827036.1 and WP_038643683.1 and WP_038643684.1 and WP_038643685.1 and WP_038643687.1 | -
L isoleucine reversible transport via proton symport | H+ [extracellular space] + L-Isoleucine [extracellular space] <=> H+ [cytosol] + L-Isoleucine [cytosol] | several | - | WP_038648626.1 | -
Inosine transport in via proton symport | H+ [extracellular space] + Inosine [extracellular space] => H+ [cytosol] + Inosine [cytosol] | several | - | WP_038647007.1 | -
Inositol transport in via proton symport | H+ [extracellular space] + Myo-Inositol [extracellular space] <=> H+ [cytosol] + Myo-Inositol [cytosol] | several | - | WP_038647923.1 | -
Isethionate transport via ABC system | ATP [cytosol] + H2O [cytosol] + Isethionate [extracellular space] => ADP [cytosol] + H+ [cytosol] + Phosphate [cytosol] + Isethionate [cytosol] | several | - | WP_038645297.1 and WP_052059486.1 and WP_052059489.1 | -
Potassium ABC transporter | ATP [cytosol] + H2O [cytosol] + Potassium [extracellular space] => ADP [cytosol] + H+ [cytosol] + Potassium [cytosol] + Phosphate [cytosol] | several | 3.6.3.12 | WP_038644210.1 and WP_038644211.1 and WP_038644212.1 | -
L-leucine transport via ABC system | ATP [cytosol] + H2O [cytosol] + L-Leucine [extracellular space] => ADP [cytosol] + H+ [cytosol] + L-Leucine [cytosol] + Phosphate [cytosol] | several | - | WP_034827036.1 and WP_038643683.1 and WP_038643684.1 and WP_038643685.1 and WP_038643687.1 | -
L leucine reversible transport via proton symport | H+ [extracellular space] + L-Leucine [extracellular space] <=> H+ [cytosol] + L-Leucine [cytosol] | several | - | WP_038648626.1 | -
L-leucine transport in via sodium symport | L-Leucine [periplasm] + Sodium [periplasm] <=> L-Leucine [cytosol] + Sodium [cytosol] | several | - | WP_038648626.1 | -
L lysine transport out via proton antiport reversible | L-Lysine [cytosol] + H+ [extracellular space] => H+ [cytosol] + L-Lysine [extracellular space] | several | - | WP_038646946.1 | -
D-mannose transport via PEP:Pyr PTS | Phosphoenolpyruvate [cytosol] + D-Mannose [extracellular space] => D-Mannose 6-phosphate [cytosol] + Pyruvate [cytosol] | several | - | WP_007889063.1 and WP_034825874.1 and WP_034828717.1 and WP_038646579.1 and WP_038646581.1 | -
L-methionine transport via ABC system | ATP [cytosol] + H2O [cytosol] + L-Methionine [extracellular space] => ADP [cytosol] + H+ [cytosol] + L-Methionine [cytosol] + Phosphate [cytosol] | several | - | (WP_034829428.1 and WP_034829430.1 and WP_038648875.1) or (WP_034823325.1 and WP_038644820.1 and WP_038644822.1 and WP_038644824.1) | -
Magnesium transport in/out via permease (no H+) | Magnesium [extracellular space] => Magnesium [cytosol] | several | - | WP_038645445.1 or WP_038646752.1 or WP_038648067.1 | -
Manganese transport via ABC system | ATP [cytosol] + H2O [cytosol] + Mn2+ [extracellular space] => ADP [cytosol] + H+ [cytosol] + Mn2+ [cytosol] + Phosphate [cytosol] | several | 3.6.3.35 | WP_034828143.1 and WP_038648522.1 and WP_038648524.1 | -
Mannitol transport via PEP:Pyr PTS | Phosphoenolpyruvate [cytosol] + D-Mannitol [extracellular space] => D-Mannitol 1-phosphate [cytosol] + Pyruvate [cytosol] | several | - | WP_007889063.1 and WP_034825874.1 and WP_038643874.1 | -
Methanesulfonate transport via ABC system | ATP [cytosol] + H2O [cytosol] + Methanesulfonate [extracellular space] => ADP [cytosol] + H+ [cytosol] + Methanesulfonate [cytosol] + Phosphate [cytosol] | several | - | WP_038645297.1 and WP_052059486.1 and WP_052059489.1 | -
Sodium proton antiporter (H:NA is 2) | Sodium [cytosol] + 2 H+ [extracellular space] => 2 H+ [cytosol] + Sodium [extracellular space] | several | - | WP_038649150.1 | -
Nickel transport via ABC system | ATP [cytosol] + H2O [cytosol] + Nickel [extracellular space] => ADP [cytosol] + H+ [cytosol] + Nickel [cytosol] + Phosphate [cytosol] | several | 3.6.3.24 | - | -
Octadecanoate transport via proton symport | H+ [extracellular space] + Octadecanoate (n-C18:0) [extracellular space] => H+ [cytosol] + Octadecanoate (n-C18:0) [cytosol] | several | - | WP_034825171.1 | -
Octadecanoate transport via proton symport | H+ [periplasm] + Octadecanoate (n-C18:0) [periplasm] => H+ [cytosol] + Octadecanoate (n-C18:0) [cytosol] | several | - | WP_038645653.1 | -
Octadecenoate transport via proton symport | H+ [periplasm] + Octadecenoate (n-C18:1) [periplasm] => H+ [cytosol] + Octadecenoate (n-C18:1) [cytosol] | several | - | WP_038645653.1 | -
L phenylalanine reversible transport via proton symport | H+ [extracellular space] + L-Phenylalanine [extracellular space] <=> H+ [cytosol] + L-Phenylalanine [cytosol] | several | - | WP_038649040.1 | -
Phosphate transport via ABC system | ATP [cytosol] + H2O [cytosol] + Phosphate [extracellular space] => ADP [cytosol] + H+ [cytosol] + 2 Phosphate [cytosol] | several | 3.6.3.27 | WP_034830029.1 and WP_038643964.1 and WP_038643966.1 and WP_038643967.1 | -
Phosphate transport in/out via three Na+ symporter | 3 Sodium [extracellular space] + Phosphate [extracellular space] => 3 Sodium [cytosol] + Phosphate [cytosol] | several | - | WP_038643660.1 | -
L-proline transport via ABC system | ATP [cytosol] + H2O [cytosol] + L-Proline [extracellular space] => ADP [cytosol] + H+ [cytosol] + Phosphate [cytosol] + L-Proline [cytosol] | several | - | WP_038645275.1 and WP_038645277.1 and WP_038645278.1 | -
Putrescine transport via ABC system | ATP [cytosol] + H2O [cytosol] + Putrescine [extracellular space] => ADP [cytosol] + H+ [cytosol] + Phosphate [cytosol] + Putrescine [cytosol] | several | 3.6.3.31 | WP_034820712.1 and WP_038647875.1 and WP_038647877.1 and WP_038647879.1 | -
D-ribose transport via ABC system | ATP [cytosol] + H2O [cytosol] + D-Ribose [extracellular space] => ADP [cytosol] + H+ [cytosol] + Phosphate [cytosol] + D-Ribose [cytosol] | several | 3.6.3.17 | (WP_034827397.1 and WP_038647220.1 and WP_038647223.1 and WP_038647225.1) or (WP_034830072.1 and WP_034830075.1 and WP_038643989.1 and WP_038643991.1) | -
L serine reversible transport via proton symport | H+ [extracellular space] + L-Serine [extracellular space] <=> H+ [cytosol] + L-Serine [cytosol] | several | - | WP_038648731.1 | -
SKMt2 | H+ [extracellular space] + Shikimate [extracellular space] <=> H+ [cytosol] + Shikimate [cytosol] | several | - | WP_038644134.1 | -
Sulfate transport in via proton symport | H+ [extracellular space] + Sulfate [extracellular space] => H+ [cytosol] + Sulfate [cytosol] | several | - | WP_034824950.1 or WP_038647701.1 | -
Sulfur diffusion | Sulfur [extracellular space] <=> Sulfur [cytosol] | several | - | none (spontaneous) | -
Sulfoacetate transport via ABC system | ATP [cytosol] + H2O [cytosol] + Sulfoacetate [extracellular space] => ADP [cytosol] + H+ [cytosol] + Phosphate [cytosol] + Sulfoacetate [cytosol] | several | - | WP_038645297.1 and WP_052059486.1 and WP_052059489.1 | -
Sulfate transport via ABC system | ATP [cytosol] + H2O [cytosol] + Sulfate [extracellular space] => ADP [cytosol] + H+ [cytosol] + Phosphate [cytosol] + Sulfate [cytosol] | several | 3.6.3.25 | (WP_034825859.1 and WP_038645558.1 and WP_038645560.1 and WP_038645562.1) or (WP_034823765.1 and WP_034825859.1 and WP_038645560.1 and WP_038645562.1 and WP_038645577.1) | -
Tartrate/succinate antiporter | Succinate [cytosol] + L-tartrate [extracellular space] <=> L-tartrate [cytosol] + Succinate [extracellular space] | several | - | WP_038647041.1 | -
Taurine transport via ABC system | ATP [cytosol] + H2O [cytosol] + Taurine [extracellular space] => ADP [cytosol] + H+ [cytosol] + Phosphate [cytosol] + Taurine [cytosol] | several | 3.6.3.36 | (WP_038644312.1 and WP_038644313.1 and WP_038644315.1) or (WP_038645297.1 and WP_052059486.1 and WP_052059489.1) | -
Thiamine transport via ABC system | ATP [cytosol] + H2O [cytosol] + Thiamin [extracellular space] => ADP [cytosol] + H+ [cytosol] + Phosphate [cytosol] + Thiamin [cytosol] | several | - | WP_038649098.1 and WP_038649100.1 and WP_038649103.1 | -
Thymidine transport in via proton symport | H+ [extracellular space] + Thymidine [extracellular space] => H+ [cytosol] + Thymidine [cytosol] | several | - | WP_038645602.1 | -
Trehalose transport via PEP:Pyr PTS | Phosphoenolpyruvate [cytosol] + Trehalose [extracellular space] => Pyruvate [cytosol] + Alpha,alpha'-Trehalose 6-phosphate [cytosol] | several | 2.7.1.69 | WP_007889063.1 and WP_034825872.1 and WP_034825874.1 and WP_052059339.1 | -
L tryptophan reversible transport via proton symport | H+ [extracellular space] + L-Tryptophan [extracellular space] <=> H+ [cytosol] + L-Tryptophan [cytosol] | several | - | WP_038649040.1 | -
Thiosulfate transport via ABC system | ATP [cytosol] + H2O [cytosol] + Thiosulfate [extracellular space] => ADP [cytosol] + H+ [cytosol] + Phosphate [cytosol] + Thiosulfate [cytosol] | several | 3.6.3.25 | (WP_034823765.1 and WP_034825859.1 and WP_038645560.1 and WP_038645562.1) or (WP_034825859.1 and WP_038645558.1 and WP_038645560.1 and WP_038645562.1) | -
Tetradecanoate transport via proton symport | H+ [extracellular space] + Tetradecanoate (n-C14:0) [extracellular space] => H+ [cytosol] + Tetradecanoate (n-C14:0) [cytosol] | several | - | WP_034825171.1 | -
Tetradecanoate transport via proton symport | H+ [periplasm] + Tetradecanoate (n-C14:0) [periplasm] => H+ [cytosol] + Tetradecanoate (n-C14:0) [cytosol] | several | - | WP_038645641.1 | -
L tyrosine reversible transport via proton symport | H+ [extracellular space] + L-Tyrosine [extracellular space] <=> H+ [cytosol] + L-Tyrosine [cytosol] | several | - | WP_038649040.1 | -
Uracil transport in via proton symport | H+ [extracellular space] + Uracil [extracellular space] => H+ [cytosol] + Uracil [cytosol] | several | - | WP_038645460.1 or WP_038647724.1 | -
L-valine transport via ABC system | ATP [cytosol] + H2O [cytosol] + L-Valine [extracellular space] => ADP [cytosol] + H+ [cytosol] + Phosphate [cytosol] + L-Valine [cytosol] | several | - | WP_034827036.1 and WP_038643683.1 and WP_038643684.1 and WP_038643685.1 and WP_038643687.1 | -
L valine reversible transport via proton symport | H+ [extracellular space] + L-Valine [extracellular space] <=> H+ [cytosol] + L-Valine [cytosol] | several | - | WP_038648626.1 | -
Xanthine transport in via proton symport | H+ [extracellular space] + Xanthine [extracellular space] => H+ [cytosol] + Xanthine [cytosol] | several | - | WP_038644014.1 | -
D-xylose transport via ABC system | ATP [cytosol] + H2O [cytosol] + D-Xylose [extracellular space] => ADP [cytosol] + H+ [cytosol] + Phosphate [cytosol] + D-Xylose [cytosol] | several | - | WP_038645528.1 and WP_038645532.1 and WP_038647395.1 | -
D-xylose transport in via proton symport | H+ [extracellular space] + D-Xylose [extracellular space] => H+ [cytosol] + D-Xylose [cytosol] | several | - | WP_038643581.1 or WP_038643915.1 or WP_038648028.1 | -
Zinc transport via ABC system | ATP [cytosol] + H2O [cytosol] + Zinc [extracellular space] => ADP [cytosol] + H+ [cytosol] + Phosphate [cytosol] + Zinc [cytosol] | several | 3.6.3.5 | WP_034828143.1 and WP_038648522.1 and WP_038648524.1 | -
Formate transport in via proton symport | Formate [extracellular space] + H+ [extracellular space] => Formate [cytosol] + H+ [cytosol] | several | - | WP_038645593.1 or WP_038647829.1 | -
Formate transport via diffusion | Formate [cytosol] => Formate [extracellular space] | several | - | WP_038647829.1 | -
Nitrite transport in via proton symport, reversible | H+ [extracellular space] + Nitrite [extracellular space] <=> H+ [cytosol] + Nitrite [cytosol] | several | - | WP_038644289.1 | -
Nitrate transport in via nitrite antiport | Nitrite [cytosol] + Nitrate [extracellular space] => Nitrate [cytosol] + Nitrite [extracellular space] | several | - | WP_038646894.1 | -